AGORA2 Bacteroides thetaiotaomicron VPI 5482: Purine catabolism
Organism: Bacteroides thetaiotaomicron VPI 5482
9 reactions and 8 genes.

reaction | equation | compartment | EC | gene rule | PMID
5aizc decarboxylase | 5-amino-1-(5-phospho-D-ribosyl)imidazole-4-carboxylate + proton -> 5-amino-1-(5-phospho-D-ribosyl)imidazole + Carbon dioxide | cytosol | 4.1.1.21 | 6666666.58896.peg.2694 | -
adenosine hydrolase | Adenosine + Water -> Adenine + D-ribose | cytosol | 3.2.2.8 | 6666666.58896.peg.2999 | -
Purine-Nucleoside Phosphorylase (Deoxyadenosine) | 2-deoxyadenosine + hydrogenphosphate <-> 2-Deoxy-D-ribose 1-phosphate + Adenine | cytosol | 2.4.2.1 | 6666666.58896.peg.4853 or 6666666.58896.peg.2010 | -
Purine-Nucleoside Phosphorylase (Deoxyguanosine) | Deoxyguanosine + hydrogenphosphate <-> 2-Deoxy-D-ribose 1-phosphate + Guanine | cytosol | 2.4.2.1, 2.4.2.4 | 6666666.58896.peg.4853 or 6666666.58896.peg.2010 | -
Purine-Nucleoside Phosphorylase (Deoxyinosine) | Deoxyinosine + hydrogenphosphate <-> 2-Deoxy-D-ribose 1-phosphate + Hypoxanthine | cytosol | 2.4.2.1, 2.4.2.4 | 6666666.58896.peg.4853 or 6666666.58896.peg.2010 | -
Purine-Nucleoside Phosphorylase (Inosine) | Inosine + hydrogenphosphate <-> Hypoxanthine + alpha-D-Ribose 1-phosphate | cytosol | 2.4.2.1, 2.4.2.15 | 6666666.58896.peg.4853 or 6666666.58896.peg.2010 | -
Purine-Nucleoside Phosphorylase (Guanosine) | Guanosine + hydrogenphosphate <-> Guanine + alpha-D-Ribose 1-phosphate | cytosol | 2.4.2.1, 2.4.2.15 | 6666666.58896.peg.4853 or 6666666.58896.peg.2010 | -
5-Nucleotidase (IMP) | Water + IMP -> Inosine + hydrogenphosphate | cytosol | 3.1.3.5, 3.1.3.99 | 6666666.58896.peg.1313 or 6666666.58896.peg.2611 or 6666666.58896.peg.2612 | -
xanthine phosphoribosyltransferase | 5-Phospho-alpha-D-ribose 1-diphosphate + Xanthine -> Diphosphate + Xanthosine 5-phosphate | cytosol | 2.4.2.22, 2.4.2.8 | 226186.12.426.peg | -

Genes: 6666666.58896.peg.2694, 6666666.58896.peg.2999, 6666666.58896.peg.1313, 6666666.58896.peg.2611, 6666666.58896.peg.2612, 6666666.58896.peg.4853, 6666666.58896.peg.2010, 226186.12.426.peg